# Carbon fixation in photosynthetic organisms - Natrialbaceae archaeon AArc-T1-2
KEGG pathway nara00710
Organism: Natrialbaceae archaeon AArc-T1-2 (Prokaryotes > Archaea > Methanobacteriota > Natrarchaeobaculum)
Projected from a reference pathway through KEGG orthologs, so not all of it need apply to this organism.
Class: Metabolism > Energy metabolism

[CAM (Crassulacean acid metabolism), dark (module M00168, complete in this genome)]
1) Phosphoenolpyruvate + CO2 => Oxaloacetate. Orthophosphate + Oxaloacetate <=> H2O + Phosphoenolpyruvate + CO2 (R00345, EC 4.1.1.31). Catalysed by phosphoenolpyruvate carboxylase: ppc (QQ977_02770).
2) Oxaloacetate => (S)-Malate. (S)-Malate + NAD+ <=> Oxaloacetate + NADH + H+ (R00342, EC 1.1.1.37). Catalysed by malate dehydrogenase: mdh (QQ977_08010).

[Reductive pentose phosphate cycle (Calvin cycle) (module M00165, partly present)]
1) CO2 + D-Ribulose 1,5-bisphosphate => 3-Phospho-D-glycerate. D-Ribulose 1,5-bisphosphate + CO2 + H2O <=> 2 3-Phospho-D-glycerate (R00024, EC 4.1.1.39). Catalysed by ribulose-bisphosphate carboxylase large chain: rbcL (QQ977_11555).
2) 3-Phospho-D-glycerate => 3-Phospho-D-glyceroyl phosphate. ATP + 3-Phospho-D-glycerate <=> ADP + 3-Phospho-D-glyceroyl phosphate (R01512, EC 2.7.2.3). Catalysed by phosphoglycerate kinase: QQ977_00715, QQ977_08900.
3) 3-Phospho-D-glyceroyl phosphate => D-Glyceraldehyde 3-phosphate. D-Glyceraldehyde 3-phosphate + Orthophosphate + NAD+ <=> 3-Phospho-D-glyceroyl phosphate + NADH + H+ (R01061, EC 1.2.1.12, 1.2.1.59). Catalysed by glyceraldehyde 3-phosphate dehydrogenase (phosphorylating): gap (QQ977_08895); glyceraldehyde-3-phosphate dehydrogenase (NAD(P)+) (phosphorylating): QQ977_07660. Alternatively: D-Glyceraldehyde 3-phosphate + Orthophosphate + NADP+ <=> 3-Phospho-D-glyceroyl phosphate + NADPH + H+ (R01063, EC 1.2.1.59). Catalysed by glyceraldehyde-3-phosphate dehydrogenase (NAD(P)+) (phosphorylating): QQ977_07660.
4) D-Glyceraldehyde 3-phosphate <=> Glycerone phosphate (R01015, EC 5.3.1.1). Catalysed by triosephosphate isomerase (TIM): tpiA (QQ977_01935), QQ977_15790.
5) D-Glyceraldehyde 3-phosphate + Glycerone phosphate => D-Fructose 1,6-bisphosphate. D-Fructose 1,6-bisphosphate <=> Glycerone phosphate + D-Glyceraldehyde 3-phosphate (R01068, EC 4.1.2.13). Catalysed by fructose-bisphosphate aldolase, class I: QQ977_08795.
6) D-Fructose 1,6-bisphosphate => D-Fructose 6-phosphate. D-Fructose 1,6-bisphosphate + H2O <=> D-Fructose 6-phosphate + Orthophosphate (R00762, EC 3.1.3.11). Catalysed by fructose-1,6-bisphosphatase I: QQ977_08800.
7) D-Fructose 6-phosphate + D-Glyceraldehyde 3-phosphate => D-Erythrose 4-phosphate + D-Xylulose 5-phosphate. Reaction R01067. No gene is listed for this step.
8) D-Erythrose 4-phosphate + Glycerone phosphate => Sedoheptulose 1,7-bisphosphate. Sedoheptulose 1,7-bisphosphate <=> Glycerone phosphate + D-Erythrose 4-phosphate (R01829, EC 4.1.2.13). Catalysed by fructose-bisphosphate aldolase, class I: QQ977_08795.
9) From the product of step 7: D-Erythrose 4-phosphate + D-Fructose 6-phosphate => Sedoheptulose 7-phosphate + D-Glyceraldehyde 3-phosphate. Reaction R08575. No gene is listed for this step.
10) From the product of step 8: Sedoheptulose 1,7-bisphosphate => Sedoheptulose 7-phosphate. Reaction R01845. No gene is listed for this step.
11) Sedoheptulose 7-phosphate + D-Glyceraldehyde 3-phosphate => D-Ribose 5-phosphate + D-Xylulose 5-phosphate. Reaction R01641. No gene is listed for this step.
12) D-Ribose 5-phosphate <=> D-Ribulose 5-phosphate (R01056, EC 5.3.1.6). Catalysed by ribose 5-phosphate isomerase A: rpiA (QQ977_02655).
13) From the product of step 11: D-Xylulose 5-phosphate => D-Ribulose 5-phosphate. Reaction R01529. No gene is listed for this step.
14) D-Ribulose 5-phosphate => D-Ribulose 1,5-bisphosphate. Reaction R01523. No gene is listed for this step.

[Further reactions]
- Oxaloacetate => Phosphoenolpyruvate. ATP + Oxaloacetate <=> ADP + Phosphoenolpyruvate + CO2 (R00341, EC 4.1.1.49). Catalysed by phosphoenolpyruvate carboxykinase (ATP): QQ977_12115.
- (S)-Malate <=> Pyruvate + CO2. (S)-Malate + NADP+ <=> Pyruvate + CO2 + NADPH + H+ (R00216, EC 1.1.1.40). Catalysed by malate dehydrogenase (oxaloacetate-decarboxylating)(NADP+): QQ977_03240, QQ977_09790.

[Modules complete in this genome]
- CAM (Crassulacean acid metabolism), dark (M00168)
